One subsystem of AGORA2 Staphylococcus lentus ERR2221130, a genome-scale metabolic model of Staphylococcus lentus ERR2221130, version 2.01: 7 reactions and 10 genes.

- 1-Pyrroline-5-carboxylate + 2 H2O + NAD+ -> L-glutamate + H+ + NADH in the cytosol. 1-pyrroline-5-carboxylate dehydrogenase (EC 1.5.1.12), encoded by ERR2221130.contigs.RAST.CDS.1239 or ERR2221130.contigs.RAST.CDS.1060.
- ATP + L-glutamate + Ammonium -> ADP + L-glutamine + H+ + phosphate in the cytosol. Glutamine Synthetase (EC 6.3.1.2), encoded by ERR2221130.contigs.RAST.CDS.2606.
- 2 L-glutamate + NADP+ <-> 2-Oxoglutarate + L-glutamine + H+ + NADPH in the cytosol. L-Glutamate:NADP+ oxidoreductase (transaminating) (EC 1.4.1.13), encoded by ERR2221130.contigs.RAST.CDS.2401 and ERR2221130.contigs.RAST.CDS.2402.
- 2-Oxoglutarate + D-alanine <-> D-Glutamate + Pyruvate in the cytosol. D-alanine transaminase (EC 2.6.1.21), encoded by ERR2221130.contigs.RAST.CDS.1041.
- D-Glutamate <-> L-glutamate in the cytosol. glutamate racemase (EC 5.1.1.3), encoded by ERR2221130.contigs.RAST.CDS.1359 or ERR2221130.contigs.RAST.CDS.774.
- L-glutamate + H2O + NAD+ -> 2-Oxoglutarate + H+ + NADH + Ammonium in the cytosol. glutamate dehydrogenase (NAD) (EC 1.4.1.4), encoded by ERR2221130.contigs.RAST.CDS.1556 or ERR2221130.contigs.RAST.CDS.1243.
- L-Glutamate 5-semialdehyde + H2O + NAD+ -> L-glutamate + 2 H+ + NADH in the cytosol. 1-pyrroline-5-carboxylate dehydrogenase (EC 1.5.1.12), encoded by ERR2221130.contigs.RAST.CDS.1060 or ERR2221130.contigs.RAST.CDS.1239.

Subsystem: Glutamate metabolism